Propanoate degradation in Pyrobaculum islandicum DSM 4184

Class: Organic acid metabolism. Proteins placed by automatic annotation (unreviewed entries).

Member: methylisocitrate lyase (EC 4.1.3.30). Genes: prpB (Pisl_1702, A1RV71)
  (2S,3R)-3-hydroxybutane-1,2,3-tricarboxylate = pyruvate + succinate [RHEA:16809]
